Phenylacetate degradation in Pseudobacillus wudalianchiensis

Class: Aromatic compound metabolism. Proteins placed by automatic annotation (unreviewed entries).

Member: phenylacetate--CoA ligase (EC 6.2.1.30). Genes: A8F95_06110 (A0A1B9AYF8)
  2-phenylacetate + ATP + CoA = phenylacetyl-CoA + AMP + diphosphate [RHEA:20956]
